(R)-pantothenate biosynthesis in Mycobacterium decipiens

Class: Cofactor biosynthesis. Proteins placed by automatic annotation (unreviewed entries).

Sub-pathway: (R)-pantoate from 3-methyl-2-oxobutanoate
Step 1 of 2: 3-methyl-2-oxobutanoate hydroxymethyltransferase (EC 2.1.2.11). Genes: panB (B8W66_06890, A0A1X2LXL0)
  (6R)-5,10-methylene-5,6,7,8-tetrahydrofolate + 3-methyl-2-oxobutanoate + H2O = 2-dehydropantoate + (6S)-5,6,7,8-tetrahydrofolate [RHEA:11824]
Step 2 of 2: 2-dehydropantoate 2-reductase (EC 1.1.1.169). Genes: B8W66_21045 (A0A1X2LPX1)
  (R)-pantoate + NADP(+) = 2-dehydropantoate + NADPH + H(+) [RHEA:16233]

Sub-pathway: beta-alanine from L-aspartate
Step 1 of 1: aspartate 1-decarboxylase (EC 4.1.1.11). Genes: panD (B8W66_12080, A0A1X2LUG9), panD (B8W66_02605, A0A1X2LYT4)
  L-aspartate + H(+) = beta-alanine + CO2 [RHEA:19497]

Sub-pathway: (R)-pantothenate from (R)-pantoate and beta-alanine
Step 1 of 1: pantoate--beta-alanine ligase (AMP-forming) (EC 6.3.2.1). Genes: panC (B8W66_12075, A0A1X2LUI3)
  (R)-pantoate + beta-alanine + ATP = (R)-pantothenate + AMP + diphosphate + H(+) [RHEA:10912]
